Organism: Hoeflea marina. Proteins placed by automatic annotation (unreviewed entries).

Sub-pathway: 3-deoxy-D-manno-octulosonate from D-ribulose 5-phosphate
Step 2 of 3: 3-deoxy-8-phosphooctulonate synthase (EC 2.5.1.55). Genes: kdsA (DFR52_101602, A0A317PR03)
  D-arabinose 5-phosphate + phosphoenolpyruvate + H2O = 3-deoxy-alpha-D-manno-2-octulosonate-8-phosphate + phosphate [RHEA:14053]

Pathway: 3-deoxy-D-manno-octulosonate biosynthesis (carbohydrate biosynthesis) in Hoeflea marina.
